Solute transport > carrier-mediated transport > MFS superfamily > SP family > polyol/monosaccharide transporter (PLT)
Manihot esculenta, MapMan bin assignment (MapMan store resource 540)

Identifier: 24.2.2.1.7
Parent bin: Solute transport > carrier-mediated transport > MFS superfamily > SP family

Genes assigned to this bin (10):
LOC110601906, LOC110603429, LOC110604269, LOC110605272, LOC110608576, LOC110611112, LOC110611206, LOC110623645, LOC110628823, LOC110630213
